L-phenylalanine biosynthesis in Corynebacterium glyciniphilum AJ 3170

Class: Amino-acid biosynthesis. Proteins placed by automatic annotation (unreviewed entries).

Sub-pathway: phenylpyruvate from prephenate
Step 1 of 1: prephenate dehydratase (EC 4.2.1.51). Genes: pheA (CGLY_15270, X5EDL6)
  prephenate + H(+) = 3-phenylpyruvate + CO2 + H2O [RHEA:21648]
